# Sulfoquinovose metabolism - Methylobacterium mesophilicum
KEGG pathway mmes00566
Organism: Methylobacterium mesophilicum (Prokaryotes > Bacteria > Alphaproteobacteria > Methylobacterium)
Derived from the reference map by orthology, which does not show that the pathway is active here.
Only part of this genome's gene assignments is listed here.

## Reactions
- Links (S)-3-Sulfolactate and 3-Sulfopyruvate. (S)-3-Sulfolactate + NAD+ <=> 3-Sulfopyruvate + NADH + H+ (R05693, EC 1.1.1.310). Catalysed by (S)-sulfolactate dehydrogenase: MMSR116_04765.
- Links (R)-2,3-Dihydroxypropane-1-sulfonate and (2R)-3-Sulfolactate. (R)-2,3-Dihydroxypropane-1-sulfonate + 2 NAD+ + H2O <=> (2R)-3-Sulfolactate + 2 NADH + 2 H+ (R09545, EC 1.1.1.308). Catalysed by sulfopropanediol 3-dehydrogenase: hisD (MMSR116_01585).
- (2R)-3-Sulfolactate <=> 3-Sulfopyruvate. (2R)-3-Sulfolactate + NAD+ <=> 3-Sulfopyruvate + NADH + H+ (R07136, EC 1.1.1.37). Catalysed by malate dehydrogenase: mdh (MMSR116_20635).
- Links (2R)-3-Sulfolactate and 3-Sulfopyruvate. (2R)-3-Sulfolactate + NADP+ <=> 3-Sulfopyruvate + NADPH + H+ (R07137, EC 1.1.1.338). Catalysed by (2R)-3-sulfolactate dehydrogenase (NADP+): MMSR116_04760.
